Peinf101Scf01130g00012 targets (part 1 of 3)
Petunia inflata, PlantRegMap

Method: promoter scan with the factor's binding motif, no further support

Genes with the motif in their promoter (3649):
Peinf101Scf02175g00006, Peinf101Scf00731g01039, Peinf101Scf04495g00033, Peinf101Scf02503g00002, Peinf101Scf00506g08021, Peinf101Scf00969g03022, Peinf101Scf00579g00015, Peinf101Scf00974g09001, Peinf101Scf00506g11002, Peinf101Scf00791g07017, Peinf101Scf05741g00003, Peinf101Scf01438g00001, Peinf101Scf05604g00013, Peinf101Scf00445g09015, Peinf101Scf00287g10023, Peinf101Scf01178g05007, Peinf101Scf01009g04002, Peinf101Scf00809g06022, Peinf101Scf00487g18015, Peinf101Scf01468g00036, Peinf101Scf02016g05044, Peinf101Scf00100g01002, Peinf101Scf00204g08008, Peinf101Scf02008g05046, Peinf101Scf02707g00032,
Peinf101Scf01348g03013, Peinf101Scf00257g00001, Peinf101Scf01168g02012, Peinf101Scf01057g04006, Peinf101Scf01234g10042, Peinf101Scf01590g01001, Peinf101Scf00698g02009, Peinf101Scf03402g00016, Peinf101Scf04155g00014, Peinf101Scf00060g09020, Peinf101Scf00339g03022, Peinf101Ctg13250654g00002, Peinf101Scf00471g11024, Peinf101Scf00142g08001, Peinf101Scf04624g00007, Peinf101Scf00261g11013, Peinf101Scf00145g23014, Peinf101Scf05424g00018, Peinf101Scf01077g13022, Peinf101Scf02809g02030, Peinf101Scf00482g02024, Peinf101Scf02695g02051, Peinf101Scf00222g02024, Peinf101Scf01208g03006, Peinf101Scf05781g00014,
Peinf101Scf00198g04015, Peinf101Scf00552g03010, Peinf101Scf01365g02024, Peinf101Scf01199g09002, Peinf101Scf01164g07013, Peinf101Scf03422g00005, Peinf101Scf01914g00021, Peinf101Scf00978g00011, Peinf101Scf04366g00016, Peinf101Scf00679g01022, Peinf101Scf01271g00023, Peinf101Scf01632g07012, Peinf101Scf03045g00019, Peinf101Scf00887g01030, Peinf101Ctg13363680g00002, Peinf101Ctg12151113g00001, Peinf101Scf00373g28013, Peinf101Scf00359g04023, Peinf101Scf00889g03041, Peinf101Scf00378g00011, Peinf101Ctg13644451g00003, Peinf101Scf01427g01009, Peinf101Scf00872g15032, Peinf101Scf01730g00030, Peinf101Scf00249g09002,
Peinf101Scf00500g11028, Peinf101Scf02318g02027, Peinf101Scf01632g02013, Peinf101Scf01786g05022, Peinf101Scf00207t00001, Peinf101Scf01889g11042, Peinf101Scf00731g00017, Peinf101Scf00848g07006, Peinf101Scf01082g02008, Peinf101Scf00044g04002, Peinf101Scf00173g00012, Peinf101Scf01688g02006, Peinf101Scf00909g05015, Peinf101Scf02933g00005, Peinf101Scf01436g10019, Peinf101Scf00049g06016, Peinf101Scf01347g00008, Peinf101Scf07173g00040, Peinf101Scf00716g01014, Peinf101Scf01294g06028, Peinf101Scf00019g10004, Peinf101Scf00888g02010, Peinf101Scf00889g07002, Peinf101Scf01380g05002, Peinf101Scf00060g13022,
Peinf101Scf00400g00006, Peinf101Scf00782g16003, Peinf101Scf05944g00004, Peinf101Scf00019g20009, Peinf101Scf01295g00002, Peinf101Scf01272g00025, Peinf101Scf11271g00007, Peinf101Scf00926g06012, Peinf101Scf00789g00021, Peinf101Scf01175g08058, Peinf101Scf01043g04015, Peinf101Scf02789g00002, Peinf101Scf00262g06046, Peinf101Scf00962g04032, Peinf101Scf00363g03001, Peinf101Scf01730g00036, Peinf101Scf00160g24015, Peinf101Scf00409g04020, Peinf101Scf02279g04044, Peinf101Scf00982g06021, Peinf101Scf06747g00026, Peinf101Scf00600g07004, Peinf101Scf01626g06014, Peinf101Ctg13538960g00001, Peinf101Scf00121g09007,
Peinf101Scf00650g27060, Peinf101Scf00236g02010, Peinf101Scf04328g00016, Peinf101Scf03538g01020, Peinf101Scf00586g10027, Peinf101Scf01182g01007, Peinf101Scf01093g12017, Peinf101Scf00039g23022, Peinf101Scf00116g10020, Peinf101Scf00318g09003, Peinf101Scf02757g01042, Peinf101Scf04503g00013, Peinf101Scf00151g07001, Peinf101Scf00364g06013, Peinf101Scf00992g04022, Peinf101Scf00107g03001, Peinf101Scf00787g02038, Peinf101Scf00032g22027, Peinf101Scf07153g00011, Peinf101Scf01427g01020, Peinf101Scf00500g20022, Peinf101Scf03436g00009, Peinf101Scf00255g06065, Peinf101Scf00062g06027, Peinf101Scf02534g01002,
Peinf101Scf01077g08025, Peinf101Scf11228g00001, Peinf101Scf00872g15034, Peinf101Scf00019t01001, Peinf101Scf00204g13011, Peinf101Scf00249g00002, Peinf101Scf02008g05008, Peinf101Scf00364g04023, Peinf101Scf06747g00018, Peinf101Scf00049g09005, Peinf101Scf01853g03037, Peinf101Scf00969g07014, Peinf101Scf00459g05030, Peinf101Scf01336g01009, Peinf101Scf00039g13004, Peinf101Scf01156g00012, Peinf101Scf03679g05052, Peinf101Scf00567g03016, Peinf101Scf01254g09014, Peinf101Scf00620g03018, Peinf101Scf00289g02005, Peinf101Scf00487g11014, Peinf101Scf00736g11009, Peinf101Scf02332g02001, Peinf101Scf03747g00016,
Peinf101Scf00255g08029, Peinf101Scf01292g02029, Peinf101Scf01203g11016, Peinf101Scf02008g03008, Peinf101Scf00239g14002, Peinf101Scf02582g00031, Peinf101Scf00713g02006, Peinf101Scf00974g05014, Peinf101Scf00782g07012, Peinf101Scf00586g03001, Peinf101Scf00260g13006, Peinf101Scf00961g04004, Peinf101Scf00661g05047, Peinf101Scf03230g00028, Peinf101Scf00068g04017, Peinf101Scf01543g00042, Peinf101Scf01049g00010, Peinf101Scf02206g06008, Peinf101Scf00439g02027, Peinf101Scf02318g06041, Peinf101Scf01502g02014, Peinf101Scf02695g02053, Peinf101Scf04950g00003, Peinf101Scf01380g02032, Peinf101Scf00133g03001,
Peinf101Scf00070g09007, Peinf101Scf01016g06028, Peinf101Scf16932g00001, Peinf101Scf04936g00010, Peinf101Scf00185g05002, Peinf101Scf01099g01004, Peinf101Scf01371g00016, Peinf101Scf01734g05019, Peinf101Scf01044g04052, Peinf101Scf00610g10016, Peinf101Scf01271g10033, Peinf101Ctg13354982g00002, Peinf101Scf00148g04008, Peinf101Scf01786g08026, Peinf101Scf01145g01007, Peinf101Scf04462g00007, Peinf101Scf02501g01025, Peinf101Scf01119g08004, Peinf101Scf05266g00001, Peinf101Scf00963g00009, Peinf101Scf00506g09021, Peinf101Scf01784g02024, Peinf101Scf01938g03008, Peinf101Scf00834g01010, Peinf101Scf00056g19039,
Peinf101Scf02985g01004, Peinf101Scf00930g13006, Peinf101Scf00562g00012, Peinf101Scf00364g03018, Peinf101Scf01468g04042, Peinf101Scf00500g09019, Peinf101Scf00261g07002, Peinf101Scf00961g08042, Peinf101Scf16700g00004, Peinf101Scf00261g02016, Peinf101Scf00699g02021, Peinf101Scf01262g08009, Peinf101Scf00049g05012, Peinf101Scf04072g01003, Peinf101Scf01436g01035, Peinf101Scf01380g00035, Peinf101Scf00674g05006, Peinf101Scf03176g00016, Peinf101Scf00650g01007, Peinf101Scf00463t01001, Peinf101Scf01217g00017, Peinf101Scf00732g01021, Peinf101Scf00428g02007, Peinf101Scf02016g03008, Peinf101Scf05168g00052,
Peinf101Scf02876g00011, Peinf101Scf00930g14010, Peinf101Scf01202g01006, Peinf101Scf03171g00022, Peinf101Scf02339g06002, Peinf101Scf01889g13009, Peinf101Scf00716g04007, Peinf101Scf00264g06028, Peinf101Scf00590g27003, Peinf101Scf01567g02010, Peinf101Scf02361g00002, Peinf101Scf00382g15015, Peinf101Scf00594g18004, Peinf101Scf02197g00006, Peinf101Scf00835g09025, Peinf101Scf01436g02010, Peinf101Scf00019t10002, Peinf101Scf02204g02017, Peinf101Scf01309g00015, Peinf101Scf00167g04015, Peinf101Scf03338g00007, Peinf101Scf00500g18001, Peinf101Scf00914g04051, Peinf101Ctg13472992g00001, Peinf101Scf00151g15028,
Peinf101Scf00094g01017, Peinf101Scf00889g18030, Peinf101Scf00231g10002, Peinf101Scf01815g01014, Peinf101Scf00047g01012, Peinf101Scf00255g10035, Peinf101Scf01348g04023, Peinf101Scf03638g00004, Peinf101Scf01862g01004, Peinf101Scf01186g06036, Peinf101Scf00060g08016, Peinf101Scf00267g06024, Peinf101Scf00716g03007, Peinf101Scf00835g11030, Peinf101Scf20794g00002, Peinf101Scf01306g01001, Peinf101Scf00791g01018, Peinf101Scf00168t12001, Peinf101Scf00140g08001, Peinf101Scf03029g02021, Peinf101Scf07239g00021, Peinf101Scf01633g09027, Peinf101Scf01504g01003, Peinf101Scf01292g02001, Peinf101Scf00888g04005,
Peinf101Scf11394g00016, Peinf101Scf00665g16025, Peinf101Scf01469g00015, Peinf101Scf00226g20003, Peinf101Scf01234g02005, Peinf101Scf05168g00074, Peinf101Scf00921g02004, Peinf101Scf03005g04006, Peinf101Scf00776g00030, Peinf101Scf04579g00001, Peinf101Scf01380g03024, Peinf101Scf00363g06021, Peinf101Scf00665g03039, Peinf101Scf02457g00020, Peinf101Scf02616g00012, Peinf101Scf01164g10011, Peinf101Scf00674g06003, Peinf101Scf02131g00001, Peinf101Scf00782g02035, Peinf101Scf01166g04007, Peinf101Scf00166g15006, Peinf101Scf00736g11005, Peinf101Scf01482g06020, Peinf101Scf01105g00010, Peinf101Scf00444t07001,
Peinf101Scf01269g00015, Peinf101Scf01862g04051, Peinf101Scf00221g07020, Peinf101Scf00968g04031, Peinf101Scf00898g02028, Peinf101Scf00022g05003, Peinf101Scf00116g01010, Peinf101Scf00077g08009, Peinf101Scf00087g08013, Peinf101Scf01142g04016, Peinf101Scf01468g09042, Peinf101Scf00018g02010, Peinf101Scf00504g17002, Peinf101Scf00495g05015, Peinf101Scf01427g06031, Peinf101Scf00227g05007, Peinf101Scf00457g25025, Peinf101Scf00558g02017, Peinf101Scf01939g00008, Peinf101Scf00076g02016, Peinf101Scf01833g01006, Peinf101Scf00618g03017, Peinf101Scf01889g06029, Peinf101Scf01418g04010, Peinf101Scf00539g04005,
Peinf101Scf05577g00034, Peinf101Scf01772g02013, Peinf101Scf01241g03002, Peinf101Scf00514g15012, Peinf101Scf00249g07001, Peinf101Scf00594g16002, Peinf101Scf00394g11010, Peinf101Scf00223g04016, Peinf101Scf00038g06001, Peinf101Scf01059g01017, Peinf101Scf01164g00026, Peinf101Scf01482t10001, Peinf101Scf02382g00003, Peinf101Scf00606g04016, Peinf101Scf02665g01009, Peinf101Scf00276g07027, Peinf101Scf00762g01009, Peinf101Scf00968g08024, Peinf101Scf00303g09018, Peinf101Scf02728g00029, Peinf101Scf09667g00009, Peinf101Scf01748g00012, Peinf101Scf04561g00035, Peinf101Scf00653g03011, Peinf101Scf02086g00010,
Peinf101Scf01767g01046, Peinf101Scf01317g12069, Peinf101Scf00889g19022, Peinf101Scf00851g04015, Peinf101Scf01102g01007, Peinf101Scf01793g00007, Peinf101Scf00276g04036, Peinf101Scf00835g09002, Peinf101Scf00055g16007, Peinf101Scf05294g00001, Peinf101Scf03078g00027, Peinf101Scf00570g03016, Peinf101Scf00278g01018, Peinf101Scf00968g09028, Peinf101Scf00049g09027, Peinf101Scf01317g03029, Peinf101Scf00962g15019, Peinf101Scf00175g20004, Peinf101Scf00594g14026, Peinf101Scf01468g04009, Peinf101Scf00650g11038, Peinf101Scf02929g00001, Peinf101Scf02008g03024, Peinf101Scf00594g14032, Peinf101Scf02701g01018,
Peinf101Scf00791g00028, Peinf101Scf02757g03072, Peinf101Scf03546g00024, Peinf101Scf02316g00001, Peinf101Scf01077g17027, Peinf101Scf00071g10009, Peinf101Scf01452g15006, Peinf101Scf01851g00042, Peinf101Scf00471g11020, Peinf101Scf00208g02019, Peinf101Scf00022g04033, Peinf101Scf00655g05015, Peinf101Scf00359g01044, Peinf101Scf02008g02022, Peinf101Scf01285g07007, Peinf101Scf00412g03008, Peinf101Scf00073g12015, Peinf101Scf00121g09002, Peinf101Scf01044g01024, Peinf101Scf07151g00001, Peinf101Scf02652g00056, Peinf101Scf01602g04023, Peinf101Scf00339g03027, Peinf101Scf00978g02013, Peinf101Scf01166g04025,
Peinf101Scf00146g12029, Peinf101Scf01306g00002, Peinf101Scf01262g01022, Peinf101Scf03005g04005, Peinf101Scf02122g01024, Peinf101Scf01142g10018, Peinf101Scf00055g13003, Peinf101Scf00506g02014, Peinf101Scf00545g06017, Peinf101Scf00140g33012, Peinf101Scf02318g09033, Peinf101Scf00264g00019, Peinf101Scf00091g21009, Peinf101Scf01380g03020, Peinf101Scf00873g00022, Peinf101Scf02312g01034, Peinf101Scf05888g00038, Peinf101Scf00506g00024, Peinf101Scf00032g23022, Peinf101Scf02945g00001, Peinf101Scf00889g20027, Peinf101Scf01198g00028, Peinf101Scf00395g00034, Peinf101Scf02974g01024, Peinf101Scf14344g00001,
Peinf101Scf04638g00003, Peinf101Scf02160g05012, Peinf101Scf00982g06004, Peinf101Scf02279g04048, Peinf101Scf03307g00035, Peinf101Scf01142g09018, Peinf101Scf01142g03008, Peinf101Scf00506g10018, Peinf101Scf05827g00007, Peinf101Scf00347g10005, Peinf101Scf00930g01007, Peinf101Scf00236g28008, Peinf101Scf03182g00019, Peinf101Scf00107g08019, Peinf101Scf00762g12016, Peinf101Scf00091g14013, Peinf101Scf02382g05059, Peinf101Scf00553g00015, Peinf101Scf01533g05080, Peinf101Scf00231g23028, Peinf101Scf00809t00001, Peinf101Scf00692g02009, Peinf101Scf04620g00001, Peinf101Scf05888g00050, Peinf101Scf03525g01028,
Peinf101Scf01222g01013, Peinf101Scf01168g02020, Peinf101Scf00229g20030, Peinf101Scf00500g18029, Peinf101Scf01474g00010, Peinf101Scf00394g03006, Peinf101Scf00321g01018, Peinf101Scf01218g08014, Peinf101Scf01556t09001, Peinf101Scf00594g19023, Peinf101Scf01996g01037, Peinf101Scf00236g05003, Peinf101Scf02246g02030, Peinf101Scf00946g03006, Peinf101Scf01348g01023, Peinf101Scf01195g02008, Peinf101Scf00480g05014, Peinf101Scf01786g09067, Peinf101Scf00736g23016, Peinf101Scf02272g00012, Peinf101Scf01048g01001, Peinf101Scf00264g05022, Peinf101Scf00792g03013, Peinf101Ctg13308300g00001, Peinf101Scf01632g05020,
Peinf101Scf00280g05010, Peinf101Scf01353g02049, Peinf101Scf01046g03002, Peinf101Scf07445g00005, Peinf101Scf00265g02018, Peinf101Scf00575g03002, Peinf101Scf00413g01026, Peinf101Scf01077g17004, Peinf101Scf00081g00016, Peinf101Scf02578g01005, Peinf101Scf01047g04002, Peinf101Scf01580g05003, Peinf101Scf00750g02025, Peinf101Scf01216g03003, Peinf101Scf01044g04047, Peinf101Scf00645g03009, Peinf101Scf00227g04011, Peinf101Scf00181g16030, Peinf101Scf01375g00014, Peinf101Scf00336g08016, Peinf101Scf01579g00007, Peinf101Scf05074g00001, Peinf101Scf00373g17012, Peinf101Scf02279g04046, Peinf101Scf00118g03002,
Peinf101Scf01317g11020, Peinf101Scf01933g06029, Peinf101Scf00962g07047, Peinf101Scf00373g19015, Peinf101Scf00255g00002, Peinf101Scf00534g02005, Peinf101Scf00793g01005, Peinf101Scf00137g04005, Peinf101Scf00524g00005, Peinf101Scf00151g15029, Peinf101Scf02664g00034, Peinf101Scf03685g00001, Peinf101Scf00500g10039, Peinf101Scf00665t00002, Peinf101Scf00650g29063, Peinf101Scf00511g01009, Peinf101Scf01033g00010, Peinf101Scf00160g07007, Peinf101Scf01267g05018, Peinf101Scf01294g01005, Peinf101Scf00022g02025, Peinf101Scf01775g06033, Peinf101Ctg13581036g00001, Peinf101Scf00554g03013, Peinf101Scf00475g09015,
Peinf101Scf00170g06004, Peinf101Scf00175g10003, Peinf101Scf01241g00003, Peinf101Scf00872g05016, Peinf101Scf00782g05008, Peinf101Scf00191g47034, Peinf101Scf05738g00028, Peinf101Scf00657g06001, Peinf101Scf01605g09008, Peinf101Scf00304g22002, Peinf101Scf01035g01031, Peinf101Scf00267g07042, Peinf101Scf00713g08006, Peinf101Scf00606g07017, Peinf101Scf00167g06015, Peinf101Scf00267g06001, Peinf101Scf00146g05003, Peinf101Scf00447g04022, Peinf101Scf00167g01007, Peinf101Scf02715g00032, Peinf101Scf00618g02006, Peinf101Scf00392g01018, Peinf101Scf00235g05012, Peinf101Scf01786g06009, Peinf101Scf00782g18032,
Peinf101Scf00889g17007, Peinf101Scf01192g04049, Peinf101Scf00234g12005, Peinf101Scf01843g00006, Peinf101Scf00558g06012, Peinf101Scf00906g10006, Peinf101Scf00445g18020, Peinf101Scf00713g11026, Peinf101Scf01577g04002, Peinf101Scf00409g02011, Peinf101Scf04103g00072, Peinf101Scf02715g00007, Peinf101Scf01251g03005, Peinf101Scf00784g02019, Peinf101Scf01068g01018, Peinf101Scf02591g00009, Peinf101Scf01236g01014, Peinf101Scf04560g00018, Peinf101Scf00393g04008, Peinf101Scf00475g22010, Peinf101Scf00909g00003, Peinf101Scf01709g01015, Peinf101Scf01166g02018, Peinf101Scf00789g12011, Peinf101Scf00500g01009,
Peinf101Scf01427g07026, Peinf101Scf00961g00006, Peinf101Scf01198g00019, Peinf101Scf01688g02027, Peinf101Scf00150g02015, Peinf101Scf00146g18042, Peinf101Scf04394g00019, Peinf101Scf00914g05030, Peinf101Scf04269g00035, Peinf101Scf00151g16028, Peinf101Scf00540g03015, Peinf101Scf01294g07005, Peinf101Scf03456g00005, Peinf101Scf00500g10031, Peinf101Scf01786g07021, Peinf101Scf00070g14024, Peinf101Scf00032g22020, Peinf101Scf01402g03039, Peinf101Scf00480g09005, Peinf101Scf01717g02008, Peinf101Scf03731g00034, Peinf101Scf00443g06001, Peinf101Scf03744g00028, Peinf101Scf00586g10024, Peinf101Scf02877g01043,
Peinf101Scf00160g03004, Peinf101Scf01775g05002, Peinf101Ctg13211576g00001, Peinf101Scf01767g01047, Peinf101Scf05217g00001, Peinf101Ctg13589940g00003, Peinf101Scf00122g04022, Peinf101Scf00664g10025, Peinf101Scf00390g00006, Peinf101Scf01117g04020, Peinf101Scf00482g08056, Peinf101Scf01633g06008, Peinf101Scf00901g04011, Peinf101Scf02451g00023, Peinf101Scf01738g05008, Peinf101Ctg13820851g00009, Peinf101Scf02246g02023, Peinf101Scf02087g00030, Peinf101Scf00019g10003, Peinf101Scf00961g06025, Peinf101Scf03025g00020, Peinf101Scf01226g00006, Peinf101Scf04017g01077, Peinf101Scf02142g00002, Peinf101Scf01482g09024,
Peinf101Scf00501g00006, Peinf101Scf00244g00023, Peinf101Scf00071g06011, Peinf101Scf01142g01027, Peinf101Scf02707g00017, Peinf101Scf01482g14032, Peinf101Ctg12754787g00001, Peinf101Scf00392g01021, Peinf101Scf01468g06034, Peinf101Scf00962g05024, Peinf101Scf00594g00001, Peinf101Scf00974g16007, Peinf101Scf04836g00008, Peinf101Ctg13674563g00001, Peinf101Scf00559g14003, Peinf101Scf00594g13022, Peinf101Scf02332g00020, Peinf101Scf01186g02021, Peinf101Scf00776g00003, Peinf101Scf00753g14012, Peinf101Scf00791g09026, Peinf101Scf00384g03006, Peinf101Scf00470g01013, Peinf101Scf00872g15037, Peinf101Scf00962g23034,
Peinf101Scf01519g01012, Peinf101Scf02312g02030, Peinf101Scf00415g06003, Peinf101Scf00500g07001, Peinf101Scf01016g08016, Peinf101Scf05410g01037, Peinf101Scf01154g03028, Peinf101Scf04387g00004, Peinf101Scf00289g12006, Peinf101Scf00600g09021, Peinf101Scf00544g01022, Peinf101Scf00753g18019, Peinf101Scf02382g06036, Peinf101Scf01519g02005, Peinf101Scf06604g00003, Peinf101Scf04373g00024, Peinf101Scf02717g00006, Peinf101Scf02339g05019, Peinf101Scf03112g00007, Peinf101Scf00197g30008, Peinf101Scf01502g04020, Peinf101Scf00395g05015, Peinf101Scf00150g07015, Peinf101Scf00148g05021, Peinf101Scf00073g15002,
Peinf101Scf04103g00050, Peinf101Scf00101g03005, Peinf101Scf01734g05023, Peinf101Scf00111g00031, Peinf101Scf01556g04025, Peinf101Scf00689g00015, Peinf101Scf00305g06006, Peinf101Scf00674g08013, Peinf101Scf05101g00001, Peinf101Scf00962g24033, Peinf101Scf01969g03028, Peinf101Scf01068g00001, Peinf101Scf01550g01007, Peinf101Scf01180g03006, Peinf101Scf00594g12001, Peinf101Scf00247g00004, Peinf101Scf08825g00006, Peinf101Scf00809g03018, Peinf101Scf01271g10022, Peinf101Scf00255g11043, Peinf101Scf00170g06003, Peinf101Scf01203g05015, Peinf101Scf00475g00006, Peinf101Scf00191g28005, Peinf101Scf00197g14005,
Peinf101Scf02920g01035, Peinf101Scf00789g01015, Peinf101Scf02187g00007, Peinf101Scf00461g02025, Peinf101Scf07326g00024, Peinf101Scf04394g00020, Peinf101Scf00772g02014, Peinf101Scf00013g01001, Peinf101Scf01142g03030, Peinf101Scf00168g12003, Peinf101Scf04011g00019, Peinf101Scf00487g18013, Peinf101Scf06304g00005, Peinf101Scf02332g00021, Peinf101Scf01271g08028, Peinf101Scf05858g00007, Peinf101Scf06431t00001, Peinf101Scf00931g03025, Peinf101Scf02191g00002, Peinf101Scf01175g07021, Peinf101Scf01200g09019, Peinf101Scf00736g29005, Peinf101Scf00665g20020, Peinf101Scf00068g06003, Peinf101Scf01357g01028,
Peinf101Scf01123g06009, Peinf101Scf01032g04003, Peinf101Scf00086g06015, Peinf101Scf00478g13009, Peinf101Scf01077g00021, Peinf101Scf00416g08026, Peinf101Scf01889g15042, Peinf101Scf00957g01010, Peinf101Scf00429g00001, Peinf101Scf04388g00001, Peinf101Scf01416g01004, Peinf101Scf00820g01004, Peinf101Scf00071g15017, Peinf101Ctg13775588g00004, Peinf101Scf00702g13017, Peinf101Scf04211g00006, Peinf101Scf00494g00007, Peinf101Scf01503g01022, Peinf101Scf00254g00011, Peinf101Scf01919g00008, Peinf101Scf00992g00017, Peinf101Scf00049t16010, Peinf101Scf00221g12012, Peinf101Scf01444g00015, Peinf101Scf02246g01012,
Peinf101Scf03268g00006, Peinf101Scf18048g00001, Peinf101Scf00577g03006, Peinf101Scf00471g04019, Peinf101Scf03887g00004, Peinf101Scf01631g01048, Peinf101Scf00723g06017, Peinf101Scf00629g04011, Peinf101Scf00175g14019, Peinf101Scf00070g16003, Peinf101Scf01748g00023, Peinf101Scf00889g07007, Peinf101Scf05251g00010, Peinf101Scf00470g05028, Peinf101Scf01519g08003, Peinf101Scf01440g00005, Peinf101Scf00677g13019, Peinf101Ctg13786836g00003, Peinf101Scf01326g06002, Peinf101Scf00500g10003, Peinf101Scf00278g05051, Peinf101Scf00812g00006, Peinf101Scf00476g09005, Peinf101Scf00676g01008, Peinf101Scf00198g07005,
Peinf101Scf00146g18049, Peinf101Scf01178g05006, Peinf101Scf00041g15003, Peinf101Scf01577g02005, Peinf101Scf00060g09018, Peinf101Scf02092g02028, Peinf101Scf00145g17015, Peinf101Scf19789g00001, Peinf101Scf00264g03010, Peinf101Scf01783g00004, Peinf101Scf02892g00022, Peinf101Scf01035g02031, Peinf101Scf00026g00003, Peinf101Scf16998g00001, Peinf101Scf01427g02033, Peinf101Scf02563g00001, Peinf101Scf00728g05035, Peinf101Scf00036g06004, Peinf101Scf05095g00026, Peinf101Scf00001t26003, Peinf101Scf02279g01044, Peinf101Scf00647g05009, Peinf101Scf00973g02006, Peinf101Scf00395g00038, Peinf101Scf08521g00009,
Peinf101Scf00562g00013, Peinf101Scf00464g06012, Peinf101Scf00670g05005, Peinf101Scf01199g04009, Peinf101Scf01129g03033, Peinf101Scf01016g05014, Peinf101Scf00974g19002, Peinf101Scf01659g02030, Peinf101Scf01154g04007, Peinf101Scf00594g21008, Peinf101Scf00244g09025, Peinf101Scf00056g00033, Peinf101Scf02160g02002, Peinf101Scf02161g00031, Peinf101Scf00832g09041, Peinf101Scf00961t10001, Peinf101Scf01734g02004, Peinf101Scf01254g10015, Peinf101Scf00017g00014, Peinf101Scf00092g03019, Peinf101Scf03526g01038, Peinf101Scf00641g01031, Peinf101Scf01452g01020, Peinf101Scf04326g00003, Peinf101Scf00333g03013,
Peinf101Scf00633t05001, Peinf101Scf00258g09003, Peinf101Scf00525g01002, Peinf101Scf01158g00005, Peinf101Scf00482g02011, Peinf101Scf00205g06005, Peinf101Scf00879g06007, Peinf101Scf00101g02016, Peinf101Scf01175g05036, Peinf101Scf00236g10016, Peinf101Scf02717g00007, Peinf101Scf00276g03003, Peinf101Scf00974g17007, Peinf101Scf00783g00012, Peinf101Scf00427g07011, Peinf101Scf01278g08022, Peinf101Scf01199g06017, Peinf101Scf00121g12015, Peinf101Scf00782g04004, Peinf101Scf01036g01024, Peinf101Scf00235g02005, Peinf101Scf00620g07016, Peinf101Scf00055g05018, Peinf101Scf01514g00009, Peinf101Scf00386g07018,
Peinf101Scf00208g03001, Peinf101Scf00883g11015, Peinf101Scf00888g01019, Peinf101Scf00221g13020, Peinf101Scf00400g01004, Peinf101Scf02017g01042, Peinf101Scf01179g01009, Peinf101Scf02918g01043, Peinf101Scf01822g03017, Peinf101Scf03971g00008, Peinf101Scf00444g06006, Peinf101Scf00187g04029, Peinf101Scf00144g04023, Peinf101Scf00175g01031, Peinf101Scf00736g07006, Peinf101Scf00224g04006, Peinf101Scf01521g02003, Peinf101Scf02339g03016, Peinf101Scf00298g00002, Peinf101Scf01380g03013, Peinf101Scf00236g07010, Peinf101Scf00197g28022, Peinf101Scf02695g01026, Peinf101Scf01556g05038, Peinf101Scf01178g01011,
Peinf101Scf00137g02009, Peinf101Scf00899g00019, Peinf101Scf00578g04018, Peinf101Scf00930g11010, Peinf101Scf03029g01015, Peinf101Scf01461g00016, Peinf101Scf01380g04042, Peinf101Scf01633g07003, Peinf101Scf03422g00018, Peinf101Scf00655g13012, Peinf101Scf01034g03001, Peinf101Scf00506g18036, Peinf101Ctg13260148g00001, Peinf101Scf00768g03007, Peinf101Scf02191g01070, Peinf101Scf00471g08026, Peinf101Scf00791g02013, Peinf101Scf00835g06027, Peinf101Scf00032g04019, Peinf101Scf01673g00013, Peinf101Scf01732g05009, Peinf101Scf00057g02005, Peinf101Scf03538g00013, Peinf101Scf00914g04003, Peinf101Scf00267g10003,
Peinf101Scf02053g00014, Peinf101Scf02339g09012, Peinf101Scf01050g03011, Peinf101Scf00507g05011, Peinf101Scf05102g00013, Peinf101Scf02016g00005, Peinf101Scf00289g03004, Peinf101Scf01046g09007, Peinf101Scf00962g11018, Peinf101Scf02569g04007, Peinf101Scf01947g01009, Peinf101Scf00167g04010, Peinf101Scf01703g01018, Peinf101Scf00439g02018, Peinf101Scf03039g06038, Peinf101Scf00267g06031, Peinf101Scf00677g12020, Peinf101Scf01688g02011, Peinf101Scf00763g05002, Peinf101Scf01579g04026, Peinf101Scf00113g06021, Peinf101Scf00150g09001, Peinf101Scf00931g03021, Peinf101Scf00899g00014, Peinf101Scf00661g00019,
Peinf101Scf00978g02011, Peinf101Scf02288g05012, Peinf101Scf00888g04014, Peinf101Scf00559g17002, Peinf101Scf03452g00003, Peinf101Scf00872g03007, Peinf101Scf01063g12015, Peinf101Scf00514g15003, Peinf101Scf01199g13008, Peinf101Scf00310g01003, Peinf101Scf00376g00018, Peinf101Scf00471g03016, Peinf101Scf00116g05005, Peinf101Ctg13319112g00002, Peinf101Scf00100g27008, Peinf101Scf00557g01002, Peinf101Scf04098g00011, Peinf101Scf00384g09018, Peinf101Scf03283g00005, Peinf101Scf01577g03001, Peinf101Scf01452g03026, Peinf101Scf00590g25026, Peinf101Scf00003g01011, Peinf101Scf00717g00005, Peinf101Scf05251g00054,
Peinf101Scf05645g00001, Peinf101Scf00442g00013, Peinf101Scf04313g00007, Peinf101Scf01775g09026, Peinf101Scf01482g11036, Peinf101Scf00777g03017, Peinf101Scf00534g00017, Peinf101Scf01794g16003, Peinf101Scf00506g02038, Peinf101Scf01438g00016, Peinf101Scf01035g03004, Peinf101Scf00168g16015, Peinf101Scf00055g21021, Peinf101Scf02714g01039, Peinf101Scf01292g07043, Peinf101Scf00416g04019, Peinf101Scf00514g07001, Peinf101Scf08306g00019, Peinf101Scf01652g00020, Peinf101Scf00359g06033, Peinf101Scf01482g03021, Peinf101Scf05352g00007, Peinf101Scf00199g14013, Peinf101Scf01044g03033, Peinf101Scf01055g00007,
Peinf101Scf00191g30001, Peinf101Scf00172g07004, Peinf101Scf00994g05007, Peinf101Scf00997g07023, Peinf101Scf00792g00016, Peinf101Scf01786g04018, Peinf101Scf00695g00001, Peinf101Scf00146g05033, Peinf101Scf00035g40001, Peinf101Scf00559g18002, Peinf101Scf01788g00008, Peinf101Scf00267g22030, Peinf101Scf00019g01005, Peinf101Scf01633g00022, Peinf101Scf02160g00041, Peinf101Scf08377g00004, Peinf101Scf05953g00011, Peinf101Scf01063g08006, Peinf101Scf00260g16024, Peinf101Scf02652g00047, Peinf101Scf01706g01004, Peinf101Scf08776g00017, Peinf101Scf01317g04052, Peinf101Scf17157g00001, Peinf101Scf00590g29005,
Peinf101Scf00022g05004, Peinf101Scf00261g09004, Peinf101Scf00807g01011, Peinf101Scf01734g06050, Peinf101Scf01614g01046, Peinf101Scf00675g07017, Peinf101Scf00878g04014, Peinf101Scf00904g02006, Peinf101Scf01943g00019, Peinf101Scf01267g01036, Peinf101Scf02353g01031, Peinf101Scf00174g02016, Peinf101Scf00497g05008, Peinf101Scf00650g11030, Peinf101Scf02409g00028, Peinf101Scf03954g00015, Peinf101Scf00530g02012, Peinf101Scf00476g06040, Peinf101Scf00689g01004, Peinf101Scf02686g00009, Peinf101Scf02347g01032, Peinf101Scf01300g00003, Peinf101Scf00318g08006, Peinf101Scf00522g05011, Peinf101Scf00446g00030,
Peinf101Scf08732g00006, Peinf101Scf01141g00004, Peinf101Scf00594g14027, Peinf101Scf03100g00006, Peinf101Scf00562g10022, Peinf101Scf01317g05004, Peinf101Scf04155g01010, Peinf101Scf00364g09003, Peinf101Scf00606g02020, Peinf101Scf02292g03003, Peinf101Scf01077g04030, Peinf101Scf00236g25005, Peinf101Scf00032g17017, Peinf101Scf10870g00002, Peinf101Scf00129g01017, Peinf101Scf01619g00017, Peinf101Scf03338g00008, Peinf101Scf02339g10014, Peinf101Scf00471g10025, Peinf101Scf00782g05001, Peinf101Scf00258g01007, Peinf101Scf02073g00021, Peinf101Scf00571g18008, Peinf101Scf03679g02003, Peinf101Scf00356g00030,
Peinf101Scf00413g07014, Peinf101Scf00256g03009, Peinf101Scf15340g00004, Peinf101Scf00427g04006, Peinf101Scf00061g03024, Peinf101Scf00594g22022, Peinf101Scf00969g07009, Peinf101Scf00732g01016, Peinf101Scf02480g00013, Peinf101Scf00067g19013, Peinf101Scf00332g01012, Peinf101Scf01470g03002, Peinf101Scf03546g00005, Peinf101Scf09928g00007, Peinf101Scf00469g06013, Peinf101Scf00335g05003, Peinf101Scf04571g00008, Peinf101Scf00288g15018, Peinf101Scf00219g00009, Peinf101Scf00001g06026, Peinf101Scf00439g02026, Peinf101Scf00418g08003, Peinf101Scf01154g03024, Peinf101Scf04640t00001, Peinf101Scf00471g04006,
Peinf101Scf02107g02046, Peinf101Scf03526t00001, Peinf101Scf01699g00021, Peinf101Scf01278g09076, Peinf101Scf02974g04007, Peinf101Scf00014g10002, Peinf101Ctg13518254g00001, Peinf101Scf01889g10024, Peinf101Scf00735g05014, Peinf101Scf01392g02012, Peinf101Scf01518g00018, Peinf101Scf01180g03026, Peinf101Scf01836g09025, Peinf101Scf01275g01010, Peinf101Scf00526g05016, Peinf101Scf00896g03004, Peinf101Scf00506g14021, Peinf101Scf01186g02026, Peinf101Scf00872g10030, Peinf101Scf01633g11008, Peinf101Scf04155g00011, Peinf101Scf01097g00010, Peinf101Scf03510g01019, Peinf101Scf00194g06010, Peinf101Scf00255g03024,
Peinf101Scf00665g15016, Peinf101Scf01786g09056, Peinf101Scf04211g00004, Peinf101Scf04944g00014, Peinf101Scf00049g07026, Peinf101Scf01529t01001, Peinf101Scf02312g00019, Peinf101Scf00509g08001, Peinf101Scf00411g00034, Peinf101Scf00359g04015, Peinf101Scf01241g04004, Peinf101Scf00001g04014, Peinf101Scf04403g03056, Peinf101Scf01556g05056, Peinf101Scf00118g09023, Peinf101Scf02141g00028, Peinf101Scf00969g05027, Peinf101Scf01272g02026, Peinf101Scf00133g05010, Peinf101Scf00291g03002, Peinf101Scf00527g02006, Peinf101Scf00713g10024, Peinf101Scf02141g00038, Peinf101Scf01775g06022, Peinf101Scf01482g09021,
Peinf101Scf00736g04017, Peinf101Scf00650g13047, Peinf101Scf00071g08011, Peinf101Scf00664g08011, Peinf101Scf00618g06002, Peinf101Scf00702g07016, Peinf101Scf02339g04017, Peinf101Scf00797g02006, Peinf101Scf00782g11007, Peinf101Scf02206g00012, Peinf101Scf00661g04007, Peinf101Scf03383g00006, Peinf101Scf00071g18017, Peinf101Scf01134g02008, Peinf101Scf01267g04007, Peinf101Scf01619g00013, Peinf101Scf00032g00006, Peinf101Scf00050g08002, Peinf101Scf00179g02014, Peinf101Scf00471g08023, Peinf101Scf00095g10007, Peinf101Scf00590g20036, Peinf101Scf01044g02050, Peinf101Scf00834g01011, Peinf101Scf00883g00007,
Peinf101Scf01154g03031, Peinf101Scf00832g03013, Peinf101Scf00058g00006, Peinf101Scf00895g00009, Peinf101Scf07720g00003, Peinf101Scf00735g03003, Peinf101Scf01767g01003, Peinf101Scf00962g18030, Peinf101Scf00395g02034, Peinf101Scf00469g04009, Peinf101Scf00928g09009, Peinf101Scf01219g00011, Peinf101Scf01145g02005, Peinf101Scf01427g07009, Peinf101Scf01063g08004, Peinf101Scf00594g10015, Peinf101Scf00122g03001, Peinf101Scf00571g30010, Peinf101Scf00396g00032, Peinf101Scf00192g10003, Peinf101Scf00101g05053, Peinf101Scf01192g09013, Peinf101Scf04072g01008, Peinf101Scf00173g03013, Peinf101Scf00400g02006,
Peinf101Scf00911g08010, Peinf101Scf02160g00007, Peinf101Scf00071g07017, Peinf101Scf17577g00004, Peinf101Scf01262g01007, Peinf101Scf00461g01024, Peinf101Scf00231g09013, Peinf101Scf00576g02002, Peinf101Scf00416g07001, Peinf101Scf03679g01018, Peinf101Scf00485g04007, Peinf101Scf00248g01022, Peinf101Scf01271g06034, Peinf101Scf02395g01018, Peinf101Scf12361g00001, Peinf101Scf01674g02025, Peinf101Scf01933g07028, Peinf101Scf00336g23037, Peinf101Scf02141g00009, Peinf101Scf01633g10042, Peinf101Scf00009g02007, Peinf101Scf02918g01042, Peinf101Scf01077g08021, Peinf101Scf00567g06011, Peinf101Ctg13442000g00001
